# Homologous recombination - Shewanella aegiceratis
KEGG pathway saeg03440
Organism: Shewanella aegiceratis (Prokaryotes > Bacteria > other Gammaproteobacteria > Shewanella)
Genes are placed on KEGG's reference pathway by orthology. The organism may not use every step.
Class: Genetic Information Processing > Replication and repair

Genes:
  recJ (K0H80_03925): single-stranded-DNA-specific exonuclease RecJ [K07462; EC 3.1.-.-]
  K0H80_02695: single-stranded DNA-binding protein [K03111]
  recF (K0H80_00015): DNA replication/repair protein RecF [K03629]
  recO (K0H80_05255): DNA repair protein RecO [K03584]
  recR (K0H80_11385): recombination mediator RecR [K06187]
  recA (K0H80_06065): recombinase RecA [K03553]
  polA (K0H80_19005): DNA polymerase I [K02335; EC 2.7.7.7]
  ruvA (K0H80_10580): Holliday junction branch migration protein RuvA [K03550]
  ruvB (K0H80_10575): Holliday junction branch migration DNA helicase RuvB [K03551; EC 5.6.2.4]
  ruvC (K0H80_10585): crossover junction endodeoxyribonuclease RuvC [K01159; EC 3.1.21.10]
  recG (K0H80_17955): ATP-dependent DNA helicase RecG [K03655; EC 5.6.2.4]
  recB (K0H80_10860): exodeoxyribonuclease V subunit beta [K03582; EC 3.1.11.5]
  recC (K0H80_10855): exodeoxyribonuclease V subunit gamma [K03583; EC 3.1.11.5]
  recD (K0H80_10865): exodeoxyribonuclease V subunit alpha [K03581; EC 3.1.11.5]
  dnaE (K0H80_13385): DNA polymerase III subunit alpha [K02337; EC 2.7.7.7]
  dnaN (K0H80_00010): DNA polymerase III subunit beta [K02338; EC 2.7.7.7]
  dnaX (K0H80_11395): DNA polymerase III subunit gamma/tau [K02343; EC 2.7.7.7]
  holA (K0H80_15000): DNA polymerase III subunit delta [K02340; EC 2.7.7.7]
  holB (K0H80_08050): DNA polymerase III subunit delta' [K02341; EC 2.7.7.7]
  K0H80_00240: 3'-5' exonuclease [K02342; EC 2.7.7.7]
  K0H80_09510: 3'-5' exonuclease [K02342; EC 2.7.7.7]
  dnaQ (K0H80_10765): DNA polymerase III subunit epsilon [K02342; EC 2.7.7.7]
  K0H80_12100: 3'-5' exonuclease [K02342; EC 2.7.7.7]
  K0H80_04675: DNA polymerase III subunit chi [K02339; EC 2.7.7.7]
  priA (K0H80_01920): primosomal protein N' [K04066; EC 5.6.2.4]
  priB (K0H80_16740): primosomal replication protein N [K02686]
  K0H80_12680: primosomal replication protein [K04067]
